Organism: Marchantia polymorpha
Source: MapMan bin assignment (PLAZA 5.0)

Genes assigned to this bin (1):
- Mapoly0013s0040

MapMan bin: Cytoskeleton organisation > actin and tubulin folding > CCT chaperonin folding complex > subunit zeta (CCT6)
Identifier: 20.3.1.6
Parent bin: Cytoskeleton organisation > actin and tubulin folding > CCT chaperonin folding complex
